Selenocysteinyl-tRNA(Sec) biosynthesis in Pseudomonas graminis

Class: Aminoacyl-tRNA biosynthesis. Proteins placed by automatic annotation (unreviewed entries).

Sub-pathway: L-seryl-tRNA(Sec) from L-serine and tRNA(Sec)
Step 1 of 1: serine--tRNA ligase (EC 6.1.1.11). Genes: serS (FX982_03039, A0A6M8MBB2)
  tRNA(Sec) + L-serine + ATP = L-seryl-tRNA(Sec) + AMP + diphosphate + H(+) [RHEA:42580]
  tRNA(Ser) + L-serine + ATP = L-seryl-tRNA(Ser) + AMP + diphosphate + H(+) [RHEA:12292]
